Protein modification > glycosylation > O-linked glycosylation > hydroxyproline O-linked glycosylation > hydroxyproline-O-arabinosyltransferase (HPAT)
Physcomitrium patens, MapMan bin assignment (MapMan store resource 542)

Identifier: 18.1.2.1.1
Parent bin: Protein modification > glycosylation > O-linked glycosylation > hydroxyproline O-linked glycosylation

Genes assigned to this bin (2):
- pp3c10_16010v3.1
- pp3c14_17200v3.1
